Organism: Paenirhodobacter enshiensis. Proteins placed by automatic annotation (unreviewed entries).

Sub-pathway: 2-oxobutanoate from L-threonine
Step 1 of 1: threonine ammonia-lyase (EC 4.3.1.19). Genes: ilvA (CG50_12550, A0A086Y415)
  L-threonine = 2-oxobutanoate + NH4(+) [RHEA:22108]

Sub-pathway: L-isoleucine from 2-oxobutanoate
Step 1 of 4: acetolactate synthase (EC 2.2.1.6). Genes: CG50_09975 (A0A086XR34), CG50_09980 (A0A086XR35)
  2 pyruvate + H(+) = (2S)-2-acetolactate + CO2 [RHEA:25249]
Step 2 of 4: ketol-acid reductoisomerase (NADP(+)) (EC 1.1.1.86); ketol-acid reductoisomerase [NAD(P)(+)] (EC 1.1.1.383). Genes: ilvC (CG50_03580, A0A086Y945)
  (2R)-2,3-dihydroxy-3-methylbutanoate + NADP(+) = (2S)-2-acetolactate + NADPH + H(+) [RHEA:22068]
  (2R,3R)-2,3-dihydroxy-3-methylpentanoate + NADP(+) = (S)-2-ethyl-2-hydroxy-3-oxobutanoate + NADPH + H(+) [RHEA:13493]
Step 3 of 4: dihydroxy-acid dehydratase (EC 4.2.1.9). Genes: ilvD (CG50_07665, A0A086XS64)
  (2R,3R)-2,3-dihydroxy-3-methylpentanoate = (S)-3-methyl-2-oxopentanoate + H2O [RHEA:27694]
  (2R)-2,3-dihydroxy-3-methylbutanoate = 3-methyl-2-oxobutanoate + H2O [RHEA:24809]

Pathway: L-isoleucine biosynthesis (amino-acid biosynthesis) in Paenirhodobacter enshiensis.
